Carbohydrate-active enzymes of one genome, by CAZy family (locus or protein name [GenBank protein]).
Glycoside Hydrolases (GH) in 9 proteins; GlycosylTransferases (GT) in 31 proteins; Carbohydrate Esterases (CE) in 3 proteins; Carbohydrate-Binding Modules (CBM) in 4 proteins

GH3 (1): QNM93_11935 [WHU36998.1]
GH23 (1): QNM93_00805 [WHU38265.1]
GH23+CBM50+CBM50 (1): QNM93_05285 [WHU39069.1]
GH25 (1): QNM93_07000 [WHU39395.1]
GH73+CBM50 (1): QNM93_03060 [WHU38661.1]
GH92 (1): QNM93_15060 [WHU37595.1]
GH109 (1): QNM93_10575 [WHU36747.1]
GH163 (1): QNM93_11770 [WHU36965.1]
GH171 (1): QNM93_08725 [WHU39725.1]
GT2 (13): QNM93_02780 [WHU38609.1]; QNM93_00435 [WHU38198.1]; QNM93_15325 [WHU37646.1]; QNM93_15315 [WHU37644.1]; QNM93_12875 [WHU37183.1]; QNM93_00445 [WHU38199.1]; QNM93_11755 [WHU36962.1]; QNM93_00690 [WHU38242.1]; QNM93_10565 [WHU36745.1]; QNM93_15320 [WHU37645.1]; QNM93_03455 [WHU38737.1]; QNM93_12695 [WHU37147.1]; QNM93_15370 [WHU37655.1]
GT4 (2): QNM93_05085 [WHU39030.1]; QNM93_16545 (BshA) [WHU37879.1]
GT5 (1): QNM93_05835 (fragment) [WHU39174.1]
GT9 (1): QNM93_05030 [WHU39019.1]
GT19 (1): QNM93_07025 (LpxB) [WHU39399.1]
GT26 (1): QNM93_05070 [WHU39027.1]
GT28 (1): QNM93_03365 (MurG) [WHU38719.1]
GT30 (1): QNM93_08290 [WHU39641.1]
GT51 (3): QNM93_06570 (MtgA) [WHU39317.1]; QNM93_07725 (PbpC) [WHU39534.1]; QNM93_05635 [WHU39137.1]
GT119 (2): QNM93_08365 (RodA) [WHU39653.1]; QNM93_03370 [WHU38720.1]
GT121 (1): QNM93_05075 [WHU39028.1]
GT122 (1): QNM93_15330 [WHU37647.1]
GTnc (3): QNM93_06965 [WHU39390.1]; QNM93_01870 [WHU38448.1]; QNM93_14535 [WHU37498.1]
CE4 (1): QNM93_03600 [WHU38759.1]
CE11 (1): QNM93_13310 [WHU37270.1]
CE14 (1): QNM93_13655 (Bshb1) [WHU37338.1]
CBM50 (1): QNM93_00485 [WHU38207.1]
CBM50+CBM50+CBM50+CBM50 (1): QNM93_12955 [WHU37199.1]

The entry described above is Myroides odoratimimus 1.